A KEGG organism pathway
Organism: Streptomyces collinus (Prokaryotes > Bacteria > Actinomycetota > Streptomyces)
Derived from the reference map by orthology, which does not show that the pathway is active here.
Only part of this genome's gene assignments is listed here.

## Reactions
- 1-Hydroxymethylnaphthalene => 1-Naphthaldehyde. 1-Hydroxymethylnaphthalene + NAD+ <=> 1-Naphthaldehyde + NADH + H+ (R06917, EC 1.1.1.1). Catalysed by S-(hydroxymethyl)glutathione dehydrogenase / alcohol dehydrogenase: B446_08855, B446_12070; alcohol dehydrogenase, propanol-preferring: B446_14475.
- (2-Naphthyl)methanol => 2-Naphthaldehyde. (2-Naphthyl)methanol + NAD+ <=> 2-Naphthaldehyde + NADH + H+ (R06927, EC 1.1.1.1). Catalysed by S-(hydroxymethyl)glutathione dehydrogenase / alcohol dehydrogenase: B446_08855, B446_12070; alcohol dehydrogenase, propanol-preferring: B446_14475.

Name of this pathway: Naphthalene degradation - Streptomyces collinus
KEGG pathway sci00626
Class: Metabolism > Xenobiotics biodegradation and metabolism
